Glyoxylate cycle in Rhizorhabdus dicambivorans

Class: Carbohydrate metabolism. Proteins placed by automatic annotation (unreviewed entries).

Sub-pathway: (S)-malate from isocitrate
Step 2 of 2: malate synthase (EC 2.3.3.9). Genes: glcB (COO09_22110, A0A2A4FQT8), glcB (COO09_11495, A0A2A4FVP3)
  glyoxylate + acetyl-CoA + H2O = (S)-malate + CoA + H(+) [RHEA:18181]
